L-phenylalanine degradation in Musa balbisiana

Class: Amino-acid degradation. Proteins placed by automatic annotation (unreviewed entries).

Sub-pathway: acetoacetate and fumarate from L-phenylalanine
Step 4 of 6: homogentisate 1,2-dioxygenase (EC 1.13.11.5). Genes: C4D60_Mb10t27400 (A0A4S8J089)
  homogentisate + O2 = 4-maleylacetoacetate + H(+) [RHEA:15449]
Step 6 of 6: fumarylacetoacetase (EC 3.7.1.2). Genes: C4D60_Mb04t26630 (A0A4S8KEU6)
  4-fumarylacetoacetate + H2O = acetoacetate + fumarate + H(+) [RHEA:10244]
